Organism: Petunia axillaris
Source: MapMan bin assignment (PLAZA 5.0)

Genes assigned to this bin (33):
Peaxi162Scf00087g02224, Peaxi162Scf00158g00123, Peaxi162Scf00330g00006, Peaxi162Scf00679g00310, Peaxi162Scf01414g00012, Peaxi162Scf00207g01131, Peaxi162Scf00222g00057, Peaxi162Scf00530g00002, Peaxi162Scf00582g00084, Peaxi162Scf00274g00447, Peaxi162Scf00524g00082, Peaxi162Scf00074g00347, Peaxi162Scf00129g10011, Peaxi162Scf00778g00021, Peaxi162Scf00689g10026, Peaxi162Scf00013g00084, Peaxi162Scf00345g00128, Peaxi162Scf00085g00045, Peaxi162Scf00832g00315, Peaxi162Scf00530g00071, Peaxi162Scf00263g00072, Peaxi162Scf00389g00621, Peaxi162Scf00405g01325, Peaxi162Scf01514g00005, Peaxi162Scf00009g00023,
Peaxi162Scf00013g00429, Peaxi162Scf00740g00328, Peaxi162Scf00993g00011, Peaxi162Scf00165g01722, Peaxi162Scf00072g00039, Peaxi162Scf00038g01316, Peaxi162Scf00015g10132, Peaxi162Scf00158g00171

MapMan bin: RNA biosynthesis > transcriptional regulation > C2C2 transcription factor superfamily > transcription factor (DOF)
Identifier: 15.5.1.5
Parent bin: RNA biosynthesis > transcriptional regulation > C2C2 transcription factor superfamily
